AGORA2 Lachnospiraceae nov ERR2221111: Cholesterol metabolism
Organism: Lachnospiraceae nov ERR2221111
4 reactions and 5 genes.
Reactions are grouped by the subsystem they have in other AGORA2 strains.

- Dimethylallyl diphosphate + Isopentenyl diphosphate → Geranyl diphosphate + Diphosphate in the cytoplasm. Dimethylallyltranstransferase (EC 2.5.1.1), encoded by (ERR2221111.contigs.RAST.CDS.704 or ERR2221111.contigs.RAST.CDS.3397) and unknown gene and ERR2221111.contigs.RAST.CDS.3397 and ERR2221111.contigs.RAST.CDS.3397.
- Geranyl diphosphate + Isopentenyl diphosphate → Farnesyl diphosphate + Diphosphate in the cytoplasm. Geranyltranstransferase (EC 2.5.1.10), encoded by unknown gene and (ERR2221111.contigs.RAST.CDS.3397 or ERR2221111.contigs.RAST.CDS.704) and ERR2221111.contigs.RAST.CDS.3397 and ERR2221111.contigs.RAST.CDS.3397.
- Farnesyl diphosphate + Isopentenyl diphosphate → 2-trans,6-trans,10-trans-geranylgeranyl diphosphate(3-) + Diphosphate in the cytoplasm. Farnesyltranstransferase (EC 2.5.1.29), encoded by ERR2221111.contigs.RAST.CDS.3397 or ERR2221111.contigs.RAST.CDS.1350.
- Farnesyl diphosphate + Isopentenyl diphosphate → Diphosphate + trans,trans,cis-Geranylgeranyl diphosphate in the cytoplasm. Farnesyltranstransferase (Trans, Trans, Cis-Geranylgeranyl Diphosphate-Generating) (EC 2.5.1.-), encoded by ERR2221111.contigs.RAST.CDS.4821 or ERR2221111.contigs.RAST.CDS.2505.